phytate degradation II

Organism: Brachypodium distachyon
Source: BrachyCyc Gramene table (computationally predicted pathway/genome database)

Steps:
1. H2O + phytate => phosphate + D-myo-inositol (1,2,3,4,5)-pentakisphosphate (EC 3.1.3.26; 6-PHYT-RXN)
   enzyme: hydrolase activity, encoded by BRADI5G09247, BRADI4G42500, BRADI4G42517
   enzyme: acid phosphatase activity, encoded by BRADI1G01700, BRADI2G10990
   enzyme: ORF, encoded by BRADI1G01805

Genes (6): BRADI5G09247, BRADI4G42500, BRADI1G01700, BRADI2G10990, BRADI4G42517, BRADI1G01805

Identifier: PWY-4781
Pathway class: Phytate Degradation
Expected taxonomic range: Viridiplantae
Expected taxonomic range: Viridiplantae
References: PMID 2829733, 11500558, 15700415, 14568069, 12405789

Summary (from the reference record of this pathway):
General Information: Phytate (phytic acid) is the most abundant myo-inositol phosphate (hexakisphosphate) in plant cells. Phytate serves as a storage form of myo-inositol, phosphate and mineral nutrients for utilization during seed germination and seedling growth. It is deposited within single-membrane storage organelles referred to as protein bodies and is usually present as mixed complexes with minerals (K+, Mg2+, Ca2+, Fe2+, Zn2+) known as phytin [PMID 11590064, 8744268]. Up to 80% of the total seed phosphorus is stored in phytin [PMID 15700415]. Although phytate is found in large quantities in seeds, it is also present in other plant tissues and organs such as pollen, roots, tuber and turions (for review see [PMID 14568069]). The potential of phytate to form very stable complexes with mineral and proteins confers upon this molecule its notorious antinutritional properties. Humans and monogastric animals lack the hydrolytic phytases in their digestive tract. Therefore, the high concentrations of phytate in food grains and its ability to chelate mineral cations compromise mineral absorption. Undigested phytate in animal waste also contributes to eutrophication and environmental phosphorus pollution [PMID 11590064, 11906835]. The degradation of phytate is achieved by a group of enzymes called phytases which have been mostly studied in microorganisms and plants. Phytases belong to a special class of phosphomonoesterases and are capable of initiating the stepwise release of phosphate from phytate. Phytases are used to reduce the level of phosphate pollution in areas of intensive animal production. Addition of adequate amounts of microbial phytases in animal feed improves the utilization of phosphate from phytate, allowing for a reduction in inorganic phosphate supplementation in the diets for simple-stomached animals. As a result, the fecal phosphate excretion of these animals may be reduced by up to 50%. Finally, phytases can improve the nutritional value of plant-based foods (especially grains) by increasing the availability of the minerals chelated in phytin. This Pathway in Plants: The degradation of phytate into myo-inositol phosphate intermediates and, finally, myo-inositol, is performed by phytases which catalyze the removal of all the phosphate residues of the phytate molecule in a sequential order. Each myo-inositol intermediate is released from the enzyme and may become a substrate for further hydrolysis [PMID 12405789]. Unlike the better characterized phytate degradation pathway from cereals and legumes (see phytate degradation I), which has been confirmed by metabolic profiling as well as enzymatic information, this pathway results mainly from the activity of the Phaseolus vulgaris phytase activity. This enzyme was shown to degrade phytate through the sequential removal of phosphates: D-6 followed by D-5, then D-4 or D-1 and finally D-3.
